Pathway: Polyketide sugar unit biosynthesis - Cellvibrio sp. PSBB006
KEGG pathway cell00523
Organism: Cellvibrio sp. PSBB006 (Prokaryotes > Bacteria > other Gammaproteobacteria > Cellvibrio)
The steps and any description are KEGG's general ones. This genome's genes are matched to them by orthology.
Class: Metabolism > Metabolism of terpenoids and polyketides

## dTDP-L-Rha biosynthesis, Glc-1P => dTDP-L-Rha (module M00793, complete in this genome)
1) D-Glucose 1-phosphate => dTDP-glucose. dTTP + D-Glucose 1-phosphate <=> Diphosphate + dTDP-glucose (R02328, EC 2.7.7.24). Catalysed by glucose-1-phosphate thymidylyltransferase: CBR65_04870.
2) dTDP-glucose => dTDP-4-oxo-6-deoxy-D-glucose. dTDP-glucose <=> dTDP-4-oxo-6-deoxy-D-glucose + H2O (R06513, EC 4.2.1.46). Catalysed by dTDP-glucose 4,6-dehydratase: CBR65_04875.
3) dTDP-4-oxo-6-deoxy-D-glucose <=> dTDP-4-dehydro-beta-L-rhamnose (R06514, EC 5.1.3.13). Catalysed by dTDP-4-dehydrorhamnose 3,5-epimerase: CBR65_04860.
4) dTDP-4-dehydro-beta-L-rhamnose => dTDP-L-rhamnose. dTDP-L-rhamnose + NADP+ <=> dTDP-4-dehydro-beta-L-rhamnose + NADPH + H+ (R02777, EC 1.1.1.133). Catalysed by dTDP-4-dehydrorhamnose reductase: CBR65_04865, CBR65_18685.

## Modules complete in this genome
  dTDP-L-Rha biosynthesis, Glc-1P => dTDP-L-Rha (M00793)
